A KEGG organism pathway
Organism: Tessaracoccus flavus (Prokaryotes > Bacteria > Actinomycetota > Tessaracoccus)
Projected from a reference pathway through KEGG orthologs, so not all of it need apply to this organism.

## Reactions
- di-trans,poly-cis-Undecaprenyl diphosphate => di-trans,poly-cis-Undecaprenyl phosphate. di-trans,poly-cis-Undecaprenyl diphosphate + H2O <=> di-trans,poly-cis-Undecaprenyl phosphate + Orthophosphate (R05627, EC 3.6.1.27). Catalysed by undecaprenyl-diphosphatase: RPIT_08330.
- UDP-N-acetyl-D-glucosamine + di-trans,poly-cis-Undecaprenyl phosphate => N-Acetyl-alpha-D-glucosaminyl-diphospho-ditrans,octacis-undecaprenol. UDP-N-acetyl-D-glucosamine + di-trans,poly-cis-Undecaprenyl phosphate <=> N-Acetyl-alpha-D-glucosaminyl-diphospho-ditrans,octacis-undecaprenol + UMP (R12859, EC 2.7.8.33). Catalysed by UDP-GlcNAc:undecaprenyl-phosphate/decaprenyl-phosphate GlcNAc-1-phosphate transferase: RPIT_06710.
- UDP-D-glucose + 1,2-Diacyl-sn-glycerol => alpha-Glc-DAG. UDP-D-glucose + 1,2-Diacyl-sn-glycerol <=> UDP + alpha-Glc-DAG (R12902, EC 2.4.1.337). Catalysed by 1,2-diacylglycerol 3-alpha-glucosyltransferase: RPIT_05515.

## Other genes on the map
- RPIT_12310: hypothetical protein [K01005; EC 2.7.8.-]
- RPIT_12365: hypothetical protein [K01005; EC 2.7.8.-]
- RPIT_09625: hypothetical protein [K01005; EC 2.7.8.-]

This pathway is Teichoic acid biosynthesis - Tessaracoccus flavus.
KEGG pathway tfl00552
Class: Metabolism > Glycan biosynthesis and metabolism
